Reactions with no subsystem in Photobacterium phosphoreum (part 3 of 4)
Subsystem of Photobacterium_phosphoreum_MAG_03_testmultiplegenomes (TheMEMOLab/SalmonMicrobialGenomeAtlas_SMGA), a genome-scale metabolic model of Photobacterium phosphoreum. It holds 324 reactions and 289 genes.

- H2O + 2-Acyl-sn-glycero-3-phosphoethanolamine (n-C18:1) <=> H+ + Sn-Glycero-3-phosphoethanolamine + Octadecenoate (n-C18:1) in the cytosol. Lysophospholipase L2 2 acylglycerophosphoethanolamine n C18 1 (EC 3.1.1.5), encoded by Photobacterium_phosphoreum_MAG_03__testmultiplegenomes.RAST.CDS.955 or Photobacterium_phosphoreum_MAG_03__testmultiplegenomes.RAST.CDS.1669 or Photobacterium_phosphoreum_MAG_03__testmultiplegenomes.RAST.CDS.653.
- H2O + 1-Acyl-sn-glycero-3-phosphoethanolamine (n-C14:0) <=> H+ + Sn-Glycero-3-phosphoethanolamine + Tetradecanoate (n-C14:0) in the cytosol. Lysophospholipase L1 2 acylglycerophosphoethanolamine n C14 0 periplasm (EC 3.1.1.5), encoded by Photobacterium_phosphoreum_MAG_03__testmultiplegenomes.RAST.CDS.955 or Photobacterium_phosphoreum_MAG_03__testmultiplegenomes.RAST.CDS.1669 or Photobacterium_phosphoreum_MAG_03__testmultiplegenomes.RAST.CDS.653.
- H2O + 1-Acyl-sn-glycero-3-phosphoethanolamine (n-C14:1) <=> H+ + Sn-Glycero-3-phosphoethanolamine + Tetradecenoate (n-C14:1) in the cytosol. Lysophospholipase L1 2 acylglycerophosphoethanolamine n C14 1 periplasm (EC 3.1.1.5), encoded by Photobacterium_phosphoreum_MAG_03__testmultiplegenomes.RAST.CDS.653 or Photobacterium_phosphoreum_MAG_03__testmultiplegenomes.RAST.CDS.955 or Photobacterium_phosphoreum_MAG_03__testmultiplegenomes.RAST.CDS.1669.
- H2O + 1-Acyl-sn-glycero-3-phosphoethanolamine (n-C16:0) <=> H+ + Hexadecanoate (n-C16:0) + Sn-Glycero-3-phosphoethanolamine in the cytosol. Lysophospholipase L1 2 acylglycerophosphoethanolamine n C16 0 periplasm (EC 3.1.1.5), encoded by Photobacterium_phosphoreum_MAG_03__testmultiplegenomes.RAST.CDS.955 or Photobacterium_phosphoreum_MAG_03__testmultiplegenomes.RAST.CDS.1669 or Photobacterium_phosphoreum_MAG_03__testmultiplegenomes.RAST.CDS.653.
- H2O + 1-Acyl-sn-glycero-3-phosphoethanolamine (n-C16:1) <=> H+ + Sn-Glycero-3-phosphoethanolamine + Hexadecenoate (n-C16:1) in the cytosol. Lysophospholipase L1 2 acylglycerophosphoethanolamine n C16 1 periplasm (EC 3.1.1.5), encoded by Photobacterium_phosphoreum_MAG_03__testmultiplegenomes.RAST.CDS.653 or Photobacterium_phosphoreum_MAG_03__testmultiplegenomes.RAST.CDS.955 or Photobacterium_phosphoreum_MAG_03__testmultiplegenomes.RAST.CDS.1669.
- H2O + 2-Acyl-sn-glycero-3-phosphoethanolamine (n-C14:0) <=> H+ + Sn-Glycero-3-phosphoethanolamine + Tetradecanoate (n-C14:0) in the cytosol. Lysophospholipase L2 2 acylglycerophosphoethanolamine n C14 0 (EC 3.1.1.5), encoded by Photobacterium_phosphoreum_MAG_03__testmultiplegenomes.RAST.CDS.1669 or Photobacterium_phosphoreum_MAG_03__testmultiplegenomes.RAST.CDS.955 or Photobacterium_phosphoreum_MAG_03__testmultiplegenomes.RAST.CDS.653.
- H2O + 2-Acyl-sn-glycero-3-phosphoethanolamine (n-C16:0) <=> H+ + Hexadecanoate (n-C16:0) + Sn-Glycero-3-phosphoethanolamine in the cytosol. Lysophospholipase L2 2 acylglycerophosphoethanolamine n C16 0 (EC 3.1.1.5), encoded by Photobacterium_phosphoreum_MAG_03__testmultiplegenomes.RAST.CDS.1669 or Photobacterium_phosphoreum_MAG_03__testmultiplegenomes.RAST.CDS.955 or Photobacterium_phosphoreum_MAG_03__testmultiplegenomes.RAST.CDS.653.
- H2O + 2-Acyl-sn-glycero-3-phosphoethanolamine (n-C16:1) <=> H+ + Sn-Glycero-3-phosphoethanolamine + Hexadecenoate (n-C16:1) in the cytosol. Lysophospholipase L2 2 acylglycerophosphoethanolamine n C16 1 (EC 3.1.1.5), encoded by Photobacterium_phosphoreum_MAG_03__testmultiplegenomes.RAST.CDS.653 or Photobacterium_phosphoreum_MAG_03__testmultiplegenomes.RAST.CDS.1669 or Photobacterium_phosphoreum_MAG_03__testmultiplegenomes.RAST.CDS.955.
- H2O + 2-Acyl-sn-glycero-3-phosphoethanolamine (n-C18:0) <=> H+ + Sn-Glycero-3-phosphoethanolamine + Octadecanoate (n-C18:0) in the cytosol. Lysophospholipase L2 2 acylglycerophosphoethanolamine n C18 0 (EC 3.1.1.5), encoded by Photobacterium_phosphoreum_MAG_03__testmultiplegenomes.RAST.CDS.653 or Photobacterium_phosphoreum_MAG_03__testmultiplegenomes.RAST.CDS.955 or Photobacterium_phosphoreum_MAG_03__testmultiplegenomes.RAST.CDS.1669.
- ATP + Octadecanoate (n-C18:0) + 2-Acyl-sn-glycero-3-phosphoethanolamine (n-C18:0) => H+ + Diphosphate + AMP + Phosphatidylethanolamine (dioctadecanoyl, n-C18:0) in the cytosol. 2 acyl glycerophospho ethanolamine acyltransferase n C18 0 (EC 2.3.1.40), encoded by Photobacterium_phosphoreum_MAG_03__testmultiplegenomes.RAST.CDS.3100 or Photobacterium_phosphoreum_MAG_03__testmultiplegenomes.RAST.CDS.2877.
- ATP + Octadecanoate (n-C18:0) + 2-Acyl-sn-glycero-3-phosphoglycerol (n-C18:0) => H+ + Diphosphate + AMP + Phosphatidylglycerol (dioctadecanoyl, n-C18:0) in the cytosol. 2 acyl glycerophospho glycerol acyltransferase n C18 0 (EC 2.3.1.40), encoded by Photobacterium_phosphoreum_MAG_03__testmultiplegenomes.RAST.CDS.2877 or Photobacterium_phosphoreum_MAG_03__testmultiplegenomes.RAST.CDS.3100.
- 2 Phosphatidylglycerol (dioctadecanoyl, n-C18:0) => Glycerol + Cardiolipin (tetraoctadecanoyl, n-C18:0) in the cytosol. stearoyl cardiolipin synthase, encoded by unknown gene.
- H2O + 1,2-dioctadecanoyl-sn-glycerol 3-phosphate <=> H+ + Octadecanoate (n-C18:0) + 2-octadecanoyl-sn-glycerol 3-phosphate in the cytosol. Phospholipase A1 phosphatidate n C18 0 periplasm (EC 3.1.1.32), encoded by Photobacterium_phosphoreum_MAG_03__testmultiplegenomes.RAST.CDS.1699 or Photobacterium_phosphoreum_MAG_03__testmultiplegenomes.RAST.CDS.4972.
- ATP + Hexadecenoate (n-C16:1) + 2-Acyl-sn-glycero-3-phosphoglycerol (n-C16:1) => H+ + Diphosphate + AMP + Phosphatidylglycerol (dihexadec-9-enoyl, n-C16:1) in the cytosol. 2 acyl glycerophospho glycerol acyltransferase n C16 1 (EC 2.3.1.40), encoded by Photobacterium_phosphoreum_MAG_03__testmultiplegenomes.RAST.CDS.2877 or Photobacterium_phosphoreum_MAG_03__testmultiplegenomes.RAST.CDS.3100.
- ATP + CoA + Hexadecenoate (n-C16:1) => Diphosphate + AMP + Hexadecenoyl-CoA (n-C16:1CoA) in the cytosol. fatty acid CoA ligase hexadecenoate peroxisomal, encoded by Photobacterium_phosphoreum_MAG_03__testmultiplegenomes.RAST.CDS.3943 or Photobacterium_phosphoreum_MAG_03__testmultiplegenomes.RAST.CDS.912 or Photobacterium_phosphoreum_MAG_03__testmultiplegenomes.RAST.CDS.3439.
- ATP + Hexadecanoate (n-C16:0) + 2-Acyl-sn-glycero-3-phosphoethanolamine (n-C16:0) => H+ + Diphosphate + AMP + Phosphatidylethanolamine (dihexadecanoyl, n-C16:0) in the cytosol. 2 acyl glycerophospho ethanolamine acyltransferase n C16 0 (EC 2.3.1.40), encoded by Photobacterium_phosphoreum_MAG_03__testmultiplegenomes.RAST.CDS.3100 or Photobacterium_phosphoreum_MAG_03__testmultiplegenomes.RAST.CDS.2877.
- Phosphatidylethanolamine (dihexadecanoyl, n-C16:0) + alipp <=> H+ + 2-Acyl-sn-glycero-3-phosphoethanolamine (n-C16:0) + lipp in the cytosol. apolipoprotein N acyltransferase phosphatidylethanolamine periplasm, encoded by Photobacterium_phosphoreum_MAG_03__testmultiplegenomes.RAST.CDS.4433.
- ATP + Tetradecenoate (n-C14:1) + 2-Acyl-sn-glycero-3-phosphoethanolamine (n-C14:1) => H+ + Diphosphate + AMP + Phosphatidylethanolamine (ditetradec-7-enoyl, n-C14:1) in the cytosol. 2 acyl glycerophospho ethanolamine acyltransferase n C14 1 (EC 2.3.1.40), encoded by Photobacterium_phosphoreum_MAG_03__testmultiplegenomes.RAST.CDS.2877 or Photobacterium_phosphoreum_MAG_03__testmultiplegenomes.RAST.CDS.3100.
- ATP + CoA + Octadecenoate (n-C18:1) => Diphosphate + AMP + Octadecenoyl-CoA (n-C18:1CoA) in the cytosol. fatty acid CoA ligase octadecenoate, encoded by Photobacterium_phosphoreum_MAG_03__testmultiplegenomes.RAST.CDS.3943 or Photobacterium_phosphoreum_MAG_03__testmultiplegenomes.RAST.CDS.912 or Photobacterium_phosphoreum_MAG_03__testmultiplegenomes.RAST.CDS.3439.
- Glycerol 3-phosphate + CDP-1,2-dihexadec-9-enoylglycerol <=> CMP + Phosphatidylglycerophosphate (dihexadec-9-enoyl, n-C16:1) in the cytosol. Phosphatidylglycerol synthase n C16 1 (EC 2.7.8.5), encoded by Photobacterium_phosphoreum_MAG_03__testmultiplegenomes.RAST.CDS.4222.
- H2O + Phosphatidylglycerophosphate (dihexadec-9-enoyl, n-C16:1) => H+ + Phosphate + Phosphatidylglycerol (dihexadec-9-enoyl, n-C16:1) in the cytosol. phosphatidylglycerol phosphate phosphatase periplasm n C16 1 (EC 3.1.3.27), encoded by Photobacterium_phosphoreum_MAG_03__testmultiplegenomes.RAST.CDS.3179 or Photobacterium_phosphoreum_MAG_03__testmultiplegenomes.RAST.CDS.3795.
- Glycerol 3-phosphate + CDP-1,2-dioctadecanoylglycerol <=> CMP + Phosphatidylglycerophosphate (dioctadecanoyl, n-C18:0) in the cytosol. Phosphatidylglycerol synthase n C18 0 (EC 2.7.8.5), encoded by Photobacterium_phosphoreum_MAG_03__testmultiplegenomes.RAST.CDS.4222.
- H2O + Phosphatidylglycerophosphate (dioctadecanoyl, n-C18:0) => H+ + Phosphate + Phosphatidylglycerol (dioctadecanoyl, n-C18:0) in the cytosol. phosphatidylglycerol phosphate phosphatase periplasm n C18 0 (EC 3.1.3.27), encoded by Photobacterium_phosphoreum_MAG_03__testmultiplegenomes.RAST.CDS.3179 or Photobacterium_phosphoreum_MAG_03__testmultiplegenomes.RAST.CDS.3795.
- H+ + Glycerol 3-phosphate + Palmitoyl-CoA (n-C16:0CoA) => CoA + 1-hexadecanoyl-sn-glycerol 3-phosphate in the cytosol. glycerol 3 phosphate acyl coa acyltransferase 16 0 (EC 2.3.1.15), encoded by Photobacterium_phosphoreum_MAG_03__testmultiplegenomes.RAST.CDS.4922.
- Glycerol 3-phosphate + Tetradecanoyl-CoA (n-C14:0CoA) => CoA + 1-tetradecanoyl-sn-glycerol 3-phosphate in the cytosol. myristoyl glycerol 3 phosphate O acyltransferase (EC 2.3.1.15), encoded by Photobacterium_phosphoreum_MAG_03__testmultiplegenomes.RAST.CDS.4922.
- Glycerol 3-phosphate + cdpdihpdecg <=> CMP + pgpi17 in the cytosol. isoheptadecanoyl CDPdiacylglycerol sn glycerol 3 phosphate 3 phosphatidyltransferase (EC 2.7.8.5), encoded by Photobacterium_phosphoreum_MAG_03__testmultiplegenomes.RAST.CDS.4222.
- H2O + pgpi17 => H+ + Phosphate + pgi17 in the cytosol. isoheptadecanoyl Phosphatidylglycerophosphate phosphohydrolase (EC 3.1.3.27), encoded by Photobacterium_phosphoreum_MAG_03__testmultiplegenomes.RAST.CDS.3179 or Photobacterium_phosphoreum_MAG_03__testmultiplegenomes.RAST.CDS.3795.
- Glycerol 3-phosphate + cdpdaihpdecg <=> CMP + pgpai17 in the cytosol. anteisoheptadecanoyl CDPdiacylglycerol sn glycerol 3 phosphate 3 phosphatidyltransferase (EC 2.7.8.5), encoded by Photobacterium_phosphoreum_MAG_03__testmultiplegenomes.RAST.CDS.4222.
- H2O + pgpai17 => H+ + Phosphate + pgai17 in the cytosol. anteisoheptadecanoyl Phosphatidylglycerophosphate phosphohydrolase (EC 3.1.3.27), encoded by Photobacterium_phosphoreum_MAG_03__testmultiplegenomes.RAST.CDS.3179 or Photobacterium_phosphoreum_MAG_03__testmultiplegenomes.RAST.CDS.3795.
- Glycerol 3-phosphate + cdpditdecg <=> CMP + pgpi14 in the cytosol. isotetradecanoyl CDPdiacylglycerol sn glycerol 3 phosphate 3 phosphatidyltransferase (EC 2.7.8.5), encoded by Photobacterium_phosphoreum_MAG_03__testmultiplegenomes.RAST.CDS.4222.
- H2O + pgpi14 => H+ + Phosphate + pgi14 in the cytosol. isotetradecanoyl Phosphatidylglycerophosphate phosphohydrolase (EC 3.1.3.27), encoded by Photobacterium_phosphoreum_MAG_03__testmultiplegenomes.RAST.CDS.3179 or Photobacterium_phosphoreum_MAG_03__testmultiplegenomes.RAST.CDS.3795.
- Glycerol 3-phosphate + cdpdipdecg <=> CMP + pgpi15 in the cytosol. isopentadecanoyl CDPdiacylglycerol sn glycerol 3 phosphate 3 phosphatidyltransferase (EC 2.7.8.5), encoded by Photobacterium_phosphoreum_MAG_03__testmultiplegenomes.RAST.CDS.4222.
- H2O + pgpi15 => H+ + Phosphate + pgi15 in the cytosol. isopentadecanoyl Phosphatidylglycerophosphate phosphohydrolase (EC 3.1.3.27), encoded by Photobacterium_phosphoreum_MAG_03__testmultiplegenomes.RAST.CDS.3179 or Photobacterium_phosphoreum_MAG_03__testmultiplegenomes.RAST.CDS.3795.
- Glycerol 3-phosphate + cdpdaipdecg <=> CMP + pgpai15 in the cytosol. anteisopentadecanoyl CDPdiacylglycerol sn glycerol 3 phosphate 3 phosphatidyltransferase (EC 2.7.8.5), encoded by Photobacterium_phosphoreum_MAG_03__testmultiplegenomes.RAST.CDS.4222.
- H2O + pgpai15 => H+ + Phosphate + pgai15 in the cytosol. anteisopentadecanoyl Phosphatidylglycerophosphate phosphohydrolase (EC 3.1.3.27), encoded by Photobacterium_phosphoreum_MAG_03__testmultiplegenomes.RAST.CDS.3179 or Photobacterium_phosphoreum_MAG_03__testmultiplegenomes.RAST.CDS.3795.
- Glycerol 3-phosphate + cdpdihdecg <=> CMP + pgpi16 in the cytosol. isohexadecanoyl CDPdiacylglycerol sn glycerol 3 phosphate 3 phosphatidyltransferase (EC 2.7.8.5), encoded by Photobacterium_phosphoreum_MAG_03__testmultiplegenomes.RAST.CDS.4222.
- H2O + pgpi16 => H+ + Phosphate + pgi16 in the cytosol. isohexadecanoyl Phosphatidylglycerophosphate phosphohydrolase (EC 3.1.3.27), encoded by Photobacterium_phosphoreum_MAG_03__testmultiplegenomes.RAST.CDS.3179 or Photobacterium_phosphoreum_MAG_03__testmultiplegenomes.RAST.CDS.3795.
- L-Serine + CDP-1,2-didodecanoylglycerol => 2 H+ + CMP + Phosphatidylserine (didodecanoyl, n-C12:0) in the cytosol. Phosphatidylserine syntase n C12 0 (EC 2.7.8.8), encoded by Photobacterium_phosphoreum_MAG_03__testmultiplegenomes.RAST.CDS.963 or Photobacterium_phosphoreum_MAG_03__testmultiplegenomes.RAST.CDS.274.
- 2 H+ + Phosphatidylserine (didodecanoyl, n-C12:0) => CO2 + Phosphatidylethanolamine (didodecanoyl, n-C12:0) in the cytosol. Phosphatidylserine decarboxylase n C12 0 (EC 4.1.1.65), encoded by Photobacterium_phosphoreum_MAG_03__testmultiplegenomes.RAST.CDS.658 or Photobacterium_phosphoreum_MAG_03__testmultiplegenomes.RAST.CDS.1792 or Photobacterium_phosphoreum_MAG_03__testmultiplegenomes.RAST.CDS.1852 or Photobacterium_phosphoreum_MAG_03__testmultiplegenomes.RAST.CDS.1439 or Photobacterium_phosphoreum_MAG_03__testmultiplegenomes.RAST.CDS.454 or Photobacterium_phosphoreum_MAG_03__testmultiplegenomes.RAST.CDS.598.
- L-Serine + CDP-1,2-ditetradecanoylglycerol => 2 H+ + CMP + Phosphatidylserine (ditetradecanoyl, n-C14:0) in the cytosol. Phosphatidylserine syntase n C14 0 (EC 2.7.8.8), encoded by Photobacterium_phosphoreum_MAG_03__testmultiplegenomes.RAST.CDS.963 or Photobacterium_phosphoreum_MAG_03__testmultiplegenomes.RAST.CDS.274.
- 2 H+ + Phosphatidylserine (ditetradecanoyl, n-C14:0) => CO2 + Phosphatidylethanolamine (ditetradecanoyl, n-C14:0) in the cytosol. Phosphatidylserine decarboxylase n C14 0 (EC 4.1.1.65), encoded by Photobacterium_phosphoreum_MAG_03__testmultiplegenomes.RAST.CDS.1792 or Photobacterium_phosphoreum_MAG_03__testmultiplegenomes.RAST.CDS.658 or Photobacterium_phosphoreum_MAG_03__testmultiplegenomes.RAST.CDS.1852 or Photobacterium_phosphoreum_MAG_03__testmultiplegenomes.RAST.CDS.1439 or Photobacterium_phosphoreum_MAG_03__testmultiplegenomes.RAST.CDS.454 or Photobacterium_phosphoreum_MAG_03__testmultiplegenomes.RAST.CDS.598.
- L-Serine + CDP-1,2-ditetradec-7-enoylglycerol => 2 H+ + CMP + Phosphatidylserine (ditetradec-7-enoyl, n-C14:1) in the cytosol. Phosphatidylserine syntase n C14 1 (EC 2.7.8.8), encoded by Photobacterium_phosphoreum_MAG_03__testmultiplegenomes.RAST.CDS.963 or Photobacterium_phosphoreum_MAG_03__testmultiplegenomes.RAST.CDS.274.
- 2 H+ + Phosphatidylserine (ditetradec-7-enoyl, n-C14:1) => CO2 + Phosphatidylethanolamine (ditetradec-7-enoyl, n-C14:1) in the cytosol. Phosphatidylserine decarboxylase n C14 1 (EC 4.1.1.65), encoded by Photobacterium_phosphoreum_MAG_03__testmultiplegenomes.RAST.CDS.1439 or Photobacterium_phosphoreum_MAG_03__testmultiplegenomes.RAST.CDS.454 or Photobacterium_phosphoreum_MAG_03__testmultiplegenomes.RAST.CDS.598 or Photobacterium_phosphoreum_MAG_03__testmultiplegenomes.RAST.CDS.1852 or Photobacterium_phosphoreum_MAG_03__testmultiplegenomes.RAST.CDS.658 or Photobacterium_phosphoreum_MAG_03__testmultiplegenomes.RAST.CDS.1792.
- L-Serine + CDP-1,2-dihexadecanoylglycerol => 2 H+ + CMP + Phosphatidylserine (dihexadecanoyl, n-C16:0) in the cytosol. Phosphatidylserine syntase n C16 0 (EC 2.7.8.8), encoded by Photobacterium_phosphoreum_MAG_03__testmultiplegenomes.RAST.CDS.963 or Photobacterium_phosphoreum_MAG_03__testmultiplegenomes.RAST.CDS.274.
- 2 H+ + Phosphatidylserine (dihexadecanoyl, n-C16:0) => CO2 + Phosphatidylethanolamine (dihexadecanoyl, n-C16:0) in the cytosol. Phosphatidylserine decarboxylase n C16 0 (EC 4.1.1.65), encoded by Photobacterium_phosphoreum_MAG_03__testmultiplegenomes.RAST.CDS.454 or Photobacterium_phosphoreum_MAG_03__testmultiplegenomes.RAST.CDS.1439 or Photobacterium_phosphoreum_MAG_03__testmultiplegenomes.RAST.CDS.598 or Photobacterium_phosphoreum_MAG_03__testmultiplegenomes.RAST.CDS.658 or Photobacterium_phosphoreum_MAG_03__testmultiplegenomes.RAST.CDS.1852 or Photobacterium_phosphoreum_MAG_03__testmultiplegenomes.RAST.CDS.1792.
- L-Serine + CDP-1,2-dihexadec-9-enoylglycerol => 2 H+ + CMP + Phosphatidylserine (dihexadec-9-enoyl, n-C16:1) in the cytosol. Phosphatidylserine syntase n C16 1 (EC 2.7.8.8), encoded by Photobacterium_phosphoreum_MAG_03__testmultiplegenomes.RAST.CDS.963 or Photobacterium_phosphoreum_MAG_03__testmultiplegenomes.RAST.CDS.274.
- 2 H+ + Phosphatidylserine (dihexadec-9-enoyl, n-C16:1) => CO2 + Phosphatidylethanolamine (dihexadec-9enoyl, n-C16:1) in the cytosol. Phosphatidylserine decarboxylase n C16 1 (EC 4.1.1.65), encoded by Photobacterium_phosphoreum_MAG_03__testmultiplegenomes.RAST.CDS.1792 or Photobacterium_phosphoreum_MAG_03__testmultiplegenomes.RAST.CDS.658 or Photobacterium_phosphoreum_MAG_03__testmultiplegenomes.RAST.CDS.1852 or Photobacterium_phosphoreum_MAG_03__testmultiplegenomes.RAST.CDS.1439 or Photobacterium_phosphoreum_MAG_03__testmultiplegenomes.RAST.CDS.454 or Photobacterium_phosphoreum_MAG_03__testmultiplegenomes.RAST.CDS.598.
- L-Serine + CDP-1,2-dioctadecanoylglycerol => 2 H+ + CMP + Phosphatidylserine (dioctadecanoyl, n-C18:0) in the cytosol. Phosphatidylserine syntase n C18 0 (EC 2.7.8.8), encoded by Photobacterium_phosphoreum_MAG_03__testmultiplegenomes.RAST.CDS.963 or Photobacterium_phosphoreum_MAG_03__testmultiplegenomes.RAST.CDS.274.
- 2 H+ + Phosphatidylserine (dioctadecanoyl, n-C18:0) => CO2 + Phosphatidylethanolamine (dioctadecanoyl, n-C18:0) in the cytosol. Phosphatidylserine decarboxylase n C18 0 (EC 4.1.1.65), encoded by Photobacterium_phosphoreum_MAG_03__testmultiplegenomes.RAST.CDS.454 or Photobacterium_phosphoreum_MAG_03__testmultiplegenomes.RAST.CDS.1439 or Photobacterium_phosphoreum_MAG_03__testmultiplegenomes.RAST.CDS.598 or Photobacterium_phosphoreum_MAG_03__testmultiplegenomes.RAST.CDS.1852 or Photobacterium_phosphoreum_MAG_03__testmultiplegenomes.RAST.CDS.658 or Photobacterium_phosphoreum_MAG_03__testmultiplegenomes.RAST.CDS.1792.
- L-Serine + cdpdihpdecg => 2 H+ + CMP + psi17 in the cytosol. isoheptadecanoyl CDPdiacylglycerol serine O phosphatidyltransferase (EC 2.7.8.8), encoded by Photobacterium_phosphoreum_MAG_03__testmultiplegenomes.RAST.CDS.274 or Photobacterium_phosphoreum_MAG_03__testmultiplegenomes.RAST.CDS.963.
- 2 H+ + psi17 => CO2 + pei17 in the cytosol. isoheptadecanoyl phosphatidylserine decarboxylase (EC 4.1.1.65), encoded by Photobacterium_phosphoreum_MAG_03__testmultiplegenomes.RAST.CDS.1852 or Photobacterium_phosphoreum_MAG_03__testmultiplegenomes.RAST.CDS.658 or Photobacterium_phosphoreum_MAG_03__testmultiplegenomes.RAST.CDS.1792 or Photobacterium_phosphoreum_MAG_03__testmultiplegenomes.RAST.CDS.454 or Photobacterium_phosphoreum_MAG_03__testmultiplegenomes.RAST.CDS.1439 or Photobacterium_phosphoreum_MAG_03__testmultiplegenomes.RAST.CDS.598.
- L-Serine + cdpdaihpdecg => 2 H+ + CMP + psai17 in the cytosol. anteisoheptadecanoyl CDPdiacylglycerol serine O phosphatidyltransferase (EC 2.7.8.8), encoded by Photobacterium_phosphoreum_MAG_03__testmultiplegenomes.RAST.CDS.274 or Photobacterium_phosphoreum_MAG_03__testmultiplegenomes.RAST.CDS.963.
- 2 H+ + psai17 => CO2 + peai17 in the cytosol. anteisoheptadecanoyl phosphatidylserine decarboxylase (EC 4.1.1.65), encoded by Photobacterium_phosphoreum_MAG_03__testmultiplegenomes.RAST.CDS.1852 or Photobacterium_phosphoreum_MAG_03__testmultiplegenomes.RAST.CDS.658 or Photobacterium_phosphoreum_MAG_03__testmultiplegenomes.RAST.CDS.1792 or Photobacterium_phosphoreum_MAG_03__testmultiplegenomes.RAST.CDS.598 or Photobacterium_phosphoreum_MAG_03__testmultiplegenomes.RAST.CDS.454 or Photobacterium_phosphoreum_MAG_03__testmultiplegenomes.RAST.CDS.1439.
- L-Serine + cdpditdecg => 2 H+ + CMP + psi14 in the cytosol. isotetradecanoyl CDPdiacylglycerol serine O phosphatidyltransferase (EC 2.7.8.8), encoded by Photobacterium_phosphoreum_MAG_03__testmultiplegenomes.RAST.CDS.274 or Photobacterium_phosphoreum_MAG_03__testmultiplegenomes.RAST.CDS.963.
- 2 H+ + psi14 => CO2 + pei14 in the cytosol. isotetradecanoyl phosphatidylserine decarboxylase (EC 4.1.1.65), encoded by Photobacterium_phosphoreum_MAG_03__testmultiplegenomes.RAST.CDS.454 or Photobacterium_phosphoreum_MAG_03__testmultiplegenomes.RAST.CDS.1439 or Photobacterium_phosphoreum_MAG_03__testmultiplegenomes.RAST.CDS.598 or Photobacterium_phosphoreum_MAG_03__testmultiplegenomes.RAST.CDS.658 or Photobacterium_phosphoreum_MAG_03__testmultiplegenomes.RAST.CDS.1852 or Photobacterium_phosphoreum_MAG_03__testmultiplegenomes.RAST.CDS.1792.
- L-Serine + cdpdipdecg => 2 H+ + CMP + psi15 in the cytosol. isopentadecanoyl CDPdiacylglycerol serine O phosphatidyltransferase (EC 2.7.8.8), encoded by Photobacterium_phosphoreum_MAG_03__testmultiplegenomes.RAST.CDS.963 or Photobacterium_phosphoreum_MAG_03__testmultiplegenomes.RAST.CDS.274.
- 2 H+ + psi15 => CO2 + pei15 in the cytosol. isopentadecanoyl phosphatidylserine decarboxylase (EC 4.1.1.65), encoded by Photobacterium_phosphoreum_MAG_03__testmultiplegenomes.RAST.CDS.658 or Photobacterium_phosphoreum_MAG_03__testmultiplegenomes.RAST.CDS.1792 or Photobacterium_phosphoreum_MAG_03__testmultiplegenomes.RAST.CDS.1852 or Photobacterium_phosphoreum_MAG_03__testmultiplegenomes.RAST.CDS.1439 or Photobacterium_phosphoreum_MAG_03__testmultiplegenomes.RAST.CDS.454 or Photobacterium_phosphoreum_MAG_03__testmultiplegenomes.RAST.CDS.598.
- L-Serine + cdpdaipdecg => 2 H+ + CMP + psai15 in the cytosol. anteisopentadecanoyl CDPdiacylglycerol serine O phosphatidyltransferase (EC 2.7.8.8), encoded by Photobacterium_phosphoreum_MAG_03__testmultiplegenomes.RAST.CDS.274 or Photobacterium_phosphoreum_MAG_03__testmultiplegenomes.RAST.CDS.963.
- 2 H+ + psai15 => CO2 + peai15 in the cytosol. anteisopentadecanoyl phosphatidylserine decarboxylase (EC 4.1.1.65), encoded by Photobacterium_phosphoreum_MAG_03__testmultiplegenomes.RAST.CDS.454 or Photobacterium_phosphoreum_MAG_03__testmultiplegenomes.RAST.CDS.1439 or Photobacterium_phosphoreum_MAG_03__testmultiplegenomes.RAST.CDS.598 or Photobacterium_phosphoreum_MAG_03__testmultiplegenomes.RAST.CDS.1852 or Photobacterium_phosphoreum_MAG_03__testmultiplegenomes.RAST.CDS.658 or Photobacterium_phosphoreum_MAG_03__testmultiplegenomes.RAST.CDS.1792.
- L-Serine + cdpdihdecg => 2 H+ + CMP + psi16 in the cytosol. isohexadecanoyl CDPdiacylglycerol serine O phosphatidyltransferase (EC 2.7.8.8), encoded by Photobacterium_phosphoreum_MAG_03__testmultiplegenomes.RAST.CDS.274 or Photobacterium_phosphoreum_MAG_03__testmultiplegenomes.RAST.CDS.963.
- 2 H+ + psi16 => CO2 + pei16 in the cytosol. isohexadecanoyl phosphatidylserine decarboxylase (EC 4.1.1.65), encoded by Photobacterium_phosphoreum_MAG_03__testmultiplegenomes.RAST.CDS.658 or Photobacterium_phosphoreum_MAG_03__testmultiplegenomes.RAST.CDS.1792 or Photobacterium_phosphoreum_MAG_03__testmultiplegenomes.RAST.CDS.1852 or Photobacterium_phosphoreum_MAG_03__testmultiplegenomes.RAST.CDS.598 or Photobacterium_phosphoreum_MAG_03__testmultiplegenomes.RAST.CDS.1439 or Photobacterium_phosphoreum_MAG_03__testmultiplegenomes.RAST.CDS.454.
- CTP + 1,2-ditetradecanoyl-sn-glycerol 3-phosphate => H+ + Diphosphate + CDP-1,2-ditetradecanoylglycerol in the cytosol. CDP diacylglycerol synthetase n C14 0 (EC 2.7.7.41), encoded by Photobacterium_phosphoreum_MAG_03__testmultiplegenomes.RAST.CDS.1187.
- H2O + Tetradecanoyl-CoA (n-C14:0CoA) => H+ + CoA + Tetradecanoate (n-C14:0) in the cytosol. myristoyl CoA hydrolase (EC 3.1.2.2), encoded by Photobacterium_phosphoreum_MAG_03__testmultiplegenomes.RAST.CDS.3343.
- ATP [cytosol] + H2O [cytosol] + 2 Citrate [extracellular space] + Iron (Fe3+) [extracellular space] => H+ [cytosol] + ADP [cytosol] + Phosphate [cytosol] + Iron (Fe3+) [cytosol] + 2 Citrate [cytosol]. iron III dicitrate transport via ABC system, encoded by Photobacterium_phosphoreum_MAG_03__testmultiplegenomes.RAST.CDS.2884.
- H2O + NAD+ + Glyoxylate <=> 2 H+ + NADH + Oxalate in the cytosol. aldehyde dehydrogenase glyoxylate NAD, encoded by Photobacterium_phosphoreum_MAG_03__testmultiplegenomes.RAST.CDS.1531.
- H2O + NAD+ + Aminoacetaldehyde => 2 H+ + NADH + Glycine in the cytosol. aldehyde dehydrogenase aminoacetaldehyde NAD, encoded by Photobacterium_phosphoreum_MAG_03__testmultiplegenomes.RAST.CDS.1531.
- 2 H+ + 2 Reduced ferredoxin <=> Hydrogen + 2 Oxidized ferredoxin in the cytosol. hydrogen ferredoxin oxidoreductase (EC 1.12.7.2, 1.12.99.-), encoded by (Photobacterium_phosphoreum_MAG_03__testmultiplegenomes.RAST.CDS.539 or Photobacterium_phosphoreum_MAG_03__testmultiplegenomes.RAST.CDS.733 or Photobacterium_phosphoreum_MAG_03__testmultiplegenomes.RAST.CDS.1937) or Photobacterium_phosphoreum_MAG_03__testmultiplegenomes.RAST.CDS.2932 or Photobacterium_phosphoreum_MAG_03__testmultiplegenomes.RAST.CDS.4626 or Photobacterium_phosphoreum_MAG_03__testmultiplegenomes.RAST.CDS.4625 or Photobacterium_phosphoreum_MAG_03__testmultiplegenomes.RAST.CDS.4290.
- H+ + NADP+ + Reduced ferredoxin => NADPH + Oxidized ferredoxin in the cytosol. Ferredoxin NADP plus oxidoreductase (EC 1.18.1.2), encoded by Photobacterium_phosphoreum_MAG_03__testmultiplegenomes.RAST.CDS.4850.
- (R)-3-hydroxy-cis-dodec-5-enoyl-[acyl-carrier protein] <=> H2O + Trans-3-cis-5-dodecenoyl-[acyl-carrier protein] in the cytosol. 3 hydroxyacyl acyl carrier protein dehydratase n C12 1 (EC 4.2.1.61), encoded by Photobacterium_phosphoreum_MAG_03__testmultiplegenomes.RAST.CDS.825 or Photobacterium_phosphoreum_MAG_03__testmultiplegenomes.RAST.CDS.1193.
- (R)-3-hydroxy-cis-myristol-7-eoyl-[acyl-carrier protein] <=> H2O + Trans-3-cis-7-myristoleoyl-[acyl-carrier protein] in the cytosol. 3 hydroxyacyl acyl carrier protein dehydratase n C14 1 (EC 4.2.1.61), encoded by Photobacterium_phosphoreum_MAG_03__testmultiplegenomes.RAST.CDS.1193 or Photobacterium_phosphoreum_MAG_03__testmultiplegenomes.RAST.CDS.825.
- (R)-3-hydroxy-cis-palm-9-eoyl-[acyl-carrier protein] <=> H2O + Trans-3-cis-9-palmitoleoyl-[acyl-carrier protein] in the cytosol. 3 hydroxyacyl acyl carrier protein dehydratase n C16 1 (EC 4.2.1.61), encoded by Photobacterium_phosphoreum_MAG_03__testmultiplegenomes.RAST.CDS.825.
- (R)-3-hydroxy-cis-vacc-11-enoyl-[acyl-carrier protein] <=> H2O + Trans-3-cis-11-vacceoyl-[acyl-carrier protein] in the cytosol. 3 hydroxyacyl acyl carrier protein dehydratase n C18 1 (EC 4.2.1.61), encoded by Photobacterium_phosphoreum_MAG_03__testmultiplegenomes.RAST.CDS.825.
- (3R)-3-Hydroxyacyl-[acyl-carrier protein] <=> H2O + But-2-enoyl-[acyl-carrier protein] in the cytosol. 3 hydroxyacyl acyl carrier protein dehydratase n C4 0 (EC 4.2.1.58), encoded by Photobacterium_phosphoreum_MAG_03__testmultiplegenomes.RAST.CDS.825.
- H2O + N-Acetyl-D-glucosamine(anhydrous)N-Acetylmuramyl-tripeptide <=> L-alanine-D-glutamate-meso-2,6-diaminoheptanedioate + N-Acetyl-D-glucosamine(anhydrous)N-Acetylmuramic acid in the cytosol. N Acetyl D glucosamineanhydrousN Acetylmuramyl tripeptide amidase periplasm, encoded by Photobacterium_phosphoreum_MAG_03__testmultiplegenomes.RAST.CDS.3029 or Photobacterium_phosphoreum_MAG_03__testmultiplegenomes.RAST.CDS.2257.
- H2O + 1,6-anhydrous-N-Acetylmuramyl-tripeptide <=> L-alanine-D-glutamate-meso-2,6-diaminoheptanedioate + 1,6-anhydrous-N-Acetylmuramate in the cytosol. anhydrous N Acetylmuramyl tripeptide amidase, encoded by Photobacterium_phosphoreum_MAG_03__testmultiplegenomes.RAST.CDS.3029 or Photobacterium_phosphoreum_MAG_03__testmultiplegenomes.RAST.CDS.2257.
- H2O + 1,6-anhydrous-N-Acetylmuramyl-tetrapeptide <=> 1,6-anhydrous-N-Acetylmuramate + L-alanine-D-glutamate-meso-2,6-diaminoheptanedioate-D-alanine in the cytosol. anhydrous N Acetylmuramyl tetrapeptide amidase, encoded by Photobacterium_phosphoreum_MAG_03__testmultiplegenomes.RAST.CDS.3029 or Photobacterium_phosphoreum_MAG_03__testmultiplegenomes.RAST.CDS.2257.
- ATP + UDP-N-acetylmuramate + L-alanine-D-glutamate-meso-2,6-diaminoheptanedioate-D-alanine => H+ + ADP + Phosphate + UDP-N-acetylmuramoyl-L-alanyl-D-gamma-glutamyl-meso-2,6-diaminopimelate-D-alanine in the cytosol. UDP N acetylmuramate L alanyl gamma D glutamyl meso diaminopimelate D alanine ligase, encoded by Photobacterium_phosphoreum_MAG_03__testmultiplegenomes.RAST.CDS.3977.
- H2O + UDP-N-acetylmuramoyl-L-alanyl-D-gamma-glutamyl-meso-2,6-diaminopimelate-D-alanine <=> D-Alanine + UDP-N-acetylmuramoyl-L-alanyl-D-gamma-glutamyl-meso-2,6-diaminopimelate in the cytosol. UDP N acetylmuramoyl L alanyl D gamma glutamyl meso 2 6 diaminopimelate D alanine L D carboxypeptidase, encoded by Photobacterium_phosphoreum_MAG_03__testmultiplegenomes.RAST.CDS.1785.
- H2O + Two disacharide linked murein units, pentapeptide crosslinked tetrapeptide (A2pm->D-ala) (middle of chain) <=> D-Alanine + Two disacharide linked murein units, tetrapeptide corsslinked tetrapeptide (A2pm->D-ala) (middle of chain) in the cytosol. murein D D carboxypeptidase murein5px4p periplasm (EC 3.4.16.4), encoded by Photobacterium_phosphoreum_MAG_03__testmultiplegenomes.RAST.CDS.2618 or Photobacterium_phosphoreum_MAG_03__testmultiplegenomes.RAST.CDS.4627 or Photobacterium_phosphoreum_MAG_03__testmultiplegenomes.RAST.CDS.4422 or Photobacterium_phosphoreum_MAG_03__testmultiplegenomes.RAST.CDS.3760.
- H2O + Two linked disacharide pentapeptide and tetrapeptide murein units (uncrosslinked, middle of chain) <=> D-Alanine + Two linked disacharide tetrapeptide murein units (uncrosslinked, middle of chain) in the cytosol. murein D D carboxypeptidase murein5p4p periplasm (EC 3.4.16.4), encoded by Photobacterium_phosphoreum_MAG_03__testmultiplegenomes.RAST.CDS.4627 or Photobacterium_phosphoreum_MAG_03__testmultiplegenomes.RAST.CDS.2618 or Photobacterium_phosphoreum_MAG_03__testmultiplegenomes.RAST.CDS.3760 or Photobacterium_phosphoreum_MAG_03__testmultiplegenomes.RAST.CDS.4422.